Cellulose degradation in Elaphomyces granulatus

Class: Glycan metabolism. Proteins placed by automatic annotation (unreviewed entries).

Other members. Genes: Egran_03639 (A0A232LWQ8)
